KBase model GCF_001021085.1: Glutathione metabolism
Organism: Candidatus Liberibacter africanus PTSAPSY
4 reactions and 5 genes.
The model file names no subsystems; reactions are grouped by the subsystem or pathway that their identifiers have in BiGG, VMH, KEGG or MetaCyc, so a group may be only a fragment of its pathway.

1. L-cysteinylglycine dipeptidase (rxn00650_c0), EC 3.4.11.1, 3.4.11.2, 3.4.11.23
   H2O + Cys-Gly <-> Glycine + L-Cysteine  (cytosol)
   Genes: G293_RS04055 or G293_RS01520
   KEGG R00899

2. gamma-L-Glutamyl-L-cysteine:glycine ligase (ADP-forming) (rxn00351_c0), EC 6.3.2.3
   ATP + Glycine + gamma-Glutamylcysteine -> ADP + Phosphate + GSH + H+  (cytosol)
   Genes: G293_RS01765
   KEGG R00497

3. glutathione:NADP+ oxidoreductase (rxn00086_c0), EC 1.6.4.2, 1.8.1.7
   NADP + 2 GSH <-> NADPH + H+ + Oxidized glutathione  (cytosol)
   Genes: G293_RS04800
   KEGG R00115

4. L-Glutamate:L-cysteine gamma-ligase (ADP-forming) (rxn00646_c0), EC 6.3.2.2
   ATP + L-Glutamate + L-Cysteine -> ADP + Phosphate + H+ + gamma-Glutamylcysteine  (cytosol)
   Genes: G293_RS04555
   KEGG R00894

Genes: G293_RS01765, G293_RS04555, G293_RS04055, G293_RS01520, G293_RS04800